Organism: Brassica oleracea
Source: PlantRegMap (part 1 of 5)

Genes with the motif in their promoter (8890):
LOC106334430, LOC106343257, LOC106295592, LOC106326383, LOC106327383, LOC106343384, LOC106338114, LOC106326088, LOC106302040, LOC106301621, LOC106324512, LOC106341750, LOC106296742, LOC106294112, LOC106331194, LOC106299756, LOC106324394, LOC106336903, LOC106337192, LOC106333709, LOC106307053, LOC106319196, LOC106302739, LOC106318803, LOC106322515,
LOC106312800, LOC106335088, LOC106328895, LOC106298600, LOC106327997, LOC106305557, LOC106296904, LOC106332430, LOC106320611, LOC106341852, LOC106325418, LOC106299247, LOC106342834, LOC106301015, LOC106299454, LOC106335621, LOC106312488, LOC106341882, LOC106315342, LOC106342658, LOC106332129, LOC106334908, LOC106303603, LOC106344593, LOC106333642,
LOC106293506, LOC106306269, LOC106300791, LOC106311014, LOC106337279, LOC106313454, LOC106307093, LOC106337011, LOC106322583, LOC106316629, LOC106344875, LOC106325887, LOC106336005, LOC106332744, LOC106329240, LOC106298596, LOC106299589, LOC106311940, LOC106307800, LOC106342765, LOC106335252, LOC106316180, LOC106298799, LOC106298383, LOC106344042,
LOC106308497, LOC106332802, LOC106292365, LOC106305627, LOC106311657, LOC106329588, LOC106300856, LOC106335392, LOC106295921, LOC106337777, LOC106327926, LOC106312923, LOC106307323, LOC106336479, LOC106309668, LOC106309060, LOC106330210, LOC106307271, LOC106308677, LOC106296051, LOC106310909, LOC106343314, LOC106308275, LOC106341706, LOC106300618,
LOC106295007, LOC106331943, LOC106294324, LOC106316504, LOC106311499, LOC106303391, LOC106321738, LOC106312897, LOC106303543, LOC106295422, LOC106325944, orf101b, LOC106296310, LOC106302409, LOC106320731, LOC106343576, LOC106332571, LOC106339322, LOC106331444, LOC106333529, LOC106310942, LOC106292278, LOC106340217, LOC106306505, LOC106336593,
LOC106342737, LOC106319785, LOC106342366, LOC106325451, LOC106296826, LOC106311486, LOC106325064, LOC106309648, LOC106295796, LOC106319069, LOC106342850, LOC106343425, LOC106341654, LOC106308756, LOC106313680, LOC106303848, LOC106321185, LOC106297051, LOC106329628, LOC106322387, LOC106312426, LOC106340780, LOC106295352, LOC106331386, LOC106324647,
LOC106341911, LOC106298256, LOC106331597, LOC106336974, LOC106343032, LOC106337942, LOC106309150, LOC106327028, LOC106303037, LOC106334768, LOC106308287, LOC106336649, LOC106300481, LOC106312333, LOC106292923, LOC106330946, LOC106330853, LOC106297843, LOC106327798, LOC106327813, LOC106320369, LOC106295371, LOC106295208, LOC106314521, LOC106315831,
LOC106332739, LOC106343635, LOC106292990, LOC106309498, LOC106340344, LOC106334673, LOC106328127, LOC106301284, LOC106311845, LOC106325234, LOC106320801, LOC106293821, LOC106304903, LOC106300922, LOC106313690, LOC106341031, LOC106315769, LOC106301884, LOC106298951, LOC106325545, LOC106309461, LOC106337897, LOC106315054, LOC106342505, LOC106313811,
LOC106341698, LOC106333207, LOC106317827, LOC106296970, LOC106293143, LOC106336200, LOC106318320, LOC106319894, LOC106296492, LOC106336809, LOC106336799, LOC106316532, LOC106310947, LOC106303616, LOC106331125, LOC106325368, LOC106325121, LOC106342602, LOC106339208, LOC106323298, LOC106330063, LOC106339803, LOC106319487, LOC106303948, LOC106332362,
LOC106330955, LOC106342309, LOC106311993, LOC106306841, LOC106325493, LOC106316401, LOC106324902, LOC106304481, LOC106294625, LOC106306071, LOC106339672, LOC106339214, LOC106296654, LOC106333591, LOC106328856, LOC106344759, LOC106300786, LOC106300374, LOC106324860, LOC106294447, LOC106295572, LOC106332355, LOC106312905, LOC106314995, LOC106339791,
LOC106300362, LOC106336243, LOC106321031, LOC106294897, LOC106302142, LOC106317615, LOC106336345, LOC106305359, LOC106314178, LOC106312020, LOC106295926, LOC106296762, LOC106296533, LOC106336547, LOC106297682, LOC106340682, LOC106317715, LOC106312358, LOC106328567, LOC106315453, LOC106337719, LOC106302393, LOC106325388, LOC106310458, LOC106344612,
LOC106328486, LOC106298375, LOC106315949, LOC106303130, LOC106320387, LOC106311155, LOC106292318, LOC106321722, LOC106296849, LOC106307416, LOC106311035, LOC106335961, LOC106340501, LOC106339703, LOC106301090, LOC106297522, LOC106339115, LOC106298742, LOC106343441, LOC106323242, LOC106293152, LOC106324530, LOC106333929, LOC106337825, LOC106311896,
LOC106304943, LOC106313709, LOC106296814, LOC106298330, LOC106322571, LOC106297643, LOC106311316, LOC106334462, LOC106315846, LOC106330911, LOC106296813, LOC106334349, LOC106332589, LOC106295325, LOC106294198, LOC106330928, LOC106313648, LOC106327255, LOC106311653, LOC106316369, LOC106333357, LOC106337055, LOC106302101, LOC106329268, LOC106310169,
LOC106316794, LOC106340994, LOC106301734, LOC106297548, LOC106327340, LOC106294858, LOC106312304, LOC106296494, LOC106318448, LOC106309905, LOC106292614, LOC106295075, LOC106297281, LOC106309656, LOC106338251, LOC106310365, LOC106294237, LOC106341275, LOC106295118, LOC106309270, LOC106318849, LOC106313445, LOC106316541, LOC106313685, LOC106331238,
LOC106300235, LOC106313109, LOC106326370, LOC106317094, LOC106339658, LOC106295473, LOC106292878, LOC106308669, LOC106337172, LOC106315781, LOC106314847, LOC106300058, LOC106339129, LOC106344727, LOC106322785, LOC106317059, LOC106313707, LOC106292339, LOC106325594, LOC106305832, LOC106331437, LOC106338353, LOC106318169, LOC106325497, LOC106296676,
LOC106331119, LOC106336460, LOC106293445, LOC106309935, LOC106336417, LOC106296047, LOC106317304, LOC106304622, LOC106328397, LOC106335777, LOC106295114, LOC106318364, LOC106339682, LOC106311841, LOC106339338, LOC106296568, LOC106321388, LOC106317774, LOC106294613, LOC106344068, LOC106303873, LOC106322695, LOC106312822, LOC106318551, LOC106300803,
LOC106335991, LOC106309305, LOC106306936, LOC106335802, LOC106299489, LOC106304440, LOC106304329, LOC106305524, LOC106337259, LOC106332125, LOC106293064, LOC106304413, LOC106343826, LOC106318262, LOC106335916, LOC106315472, LOC106292655, LOC106299400, LOC106295061, LOC106335367, LOC106301363, LOC106328060, LOC106322052, LOC106335533, LOC106294327,
LOC106344835, LOC106318007, LOC106333184, LOC106324646, LOC106335537, LOC106328062, LOC106330535, LOC106339028, LOC106299594, LOC106342284, LOC106343689, LOC106322724, LOC106319903, LOC106300449, LOC106301099, LOC106335950, LOC106313195, LOC106327437, LOC106303794, LOC106320484, LOC106329932, LOC106295669, LOC106295563, LOC106305892, LOC106311699,
LOC106304380, LOC106295525, LOC106318745, LOC106322446, LOC106343348, LOC106315697, LOC106312895, LOC106320593, LOC106304479, LOC106299374, LOC106332170, LOC106303902, LOC106315415, LOC106321258, LOC106334255, LOC106311321, LOC106311618, LOC106334895, LOC106311263, LOC106335568, LOC106328804, LOC106294059, LOC106327543, LOC106320171, LOC106342977,
LOC106339692, LOC106334066, LOC106300187, LOC106308521, LOC106332132, LOC106304088, LOC106306127, LOC106340098, LOC106324552, LOC106340948, LOC106319136, LOC106332338, LOC106301109, LOC106319042, LOC106292740, LOC106301525, LOC106307951, LOC106326949, LOC106340049, LOC106311204, LOC106320347, LOC106341516, LOC106292781, LOC106320760, LOC106307765,
LOC106319259, LOC106292268, LOC106301230, LOC106315085, LOC106332052, LOC106320529, LOC106315108, LOC106325055, LOC106306840, LOC106335028, LOC106336433, LOC106325279, LOC106319159, LOC106295482, LOC106309118, LOC106340154, LOC106306316, LOC106292796, LOC106328725, LOC106307572, LOC106319320, LOC106333030, LOC106298838, LOC106325599, LOC106335036,
LOC106305829, LOC106328333, LOC106335725, LOC106306379, LOC106342203, LOC106299769, LOC106340912, LOC106323601, LOC106327704, LOC106292902, LOC106299922, LOC106332916, LOC106319991, LOC106309037, LOC106325123, LOC106305143, LOC106310355, LOC106338244, LOC106299570, LOC106328638, LOC106310530, LOC106319008, LOC106318824, LOC106319488, LOC106338714,
LOC106342960, LOC106336904, LOC106341534, LOC106339865, LOC106306109, LOC106310834, LOC106324402, LOC106335576, LOC106338583, LOC106297201, LOC106298813, LOC106320419, LOC106312780, LOC106337301, LOC106343385, LOC106334984, LOC106336934, LOC106333474, LOC106322535, LOC106326811, LOC106332376, LOC106314374, LOC106294947, LOC106337554, ccmFC,
LOC106296340, LOC106343422, LOC106323766, LOC106323372, LOC106315381, LOC106333497, LOC106312513, LOC106331139, LOC106298350, LOC106293732, LOC106314032, LOC106302524, LOC106303387, LOC106334423, LOC106301387, LOC106305300, LOC106326859, LOC106341446, LOC106293816, LOC106344175, LOC106340989, LOC106295804, LOC106327393, LOC106292772, LOC106301839,
LOC106331185, LOC106297511, LOC106335346, LOC106330680, LOC106328594, LOC106295264, LOC106305915, LOC106300989, LOC106305888, LOC106307153, LOC106301204, LOC106313710, LOC106338632, LOC106334856, LOC106336877, LOC106304625, LOC106309073, LOC106336837, LOC106333868, LOC106297018, LOC106303352, LOC106295667, LOC106312956, LOC106319761, LOC106335316,
LOC106298322, LOC106308226, LOC106292935, LOC106334730, LOC106324987, LOC106319050, LOC106332367, LOC106292582, LOC106316631, LOC106294259, LOC106306749, LOC106330091, LOC106339030, LOC106312734, LOC106332034, LOC106328183, LOC106301367, LOC106305386, LOC106317579, LOC106319305, LOC106303724, LOC106325937, LOC106343460, LOC106320963, LOC106331599,
LOC106334620, LOC106334492, LOC106309469, LOC106311730, LOC106295755, LOC106310854, LOC106305361, LOC106314344, LOC106339401, LOC106292612, LOC106318471, LOC106294542, LOC106300741, LOC106298678, LOC106296107, LOC106298793, LOC106300909, LOC106342606, LOC106332388, LOC106296867, LOC106340730, LOC106304808, LOC106310128, LOC106293015, LOC106303579,
orf123, LOC106302727, LOC106325161, LOC106298149, LOC106306149, LOC106308565, LOC106296642, LOC106319776, LOC106336906, LOC106309480, LOC106316232, LOC106308430, LOC106303913, LOC106328643, LOC106330239, LOC106306827, LOC106317161, LOC106296336, LOC106307516, LOC106313964, LOC106339981, LOC106339615, LOC106338873, LOC106326021, LOC106310063,
LOC106328415, LOC106309204, LOC106322886, LOC106305772, LOC106335519, LOC106304400, LOC106341263, LOC106299023, LOC106319661, LOC106307261, LOC106337113, LOC106302673, LOC106310035, LOC106295366, LOC106303506, TRNAR-UCG, LOC106300727, LOC106324894, LOC106316977, LOC106298427, LOC106322550, LOC106306248, LOC106335318, LOC106299821, LOC106293500,
LOC106340120, LOC106293632, LOC106312433, LOC106311088, LOC106294463, LOC106310245, LOC106301343, LOC106339967, LOC106296989, LOC106325525, LOC106330407, LOC106302200, LOC106292849, LOC106332175, LOC106323720, LOC106295542, LOC106311831, LOC106316347, LOC106307176, LOC106332957, LOC106325457, LOC106316425, LOC106316482, LOC106340538, LOC106319751,
LOC106330272, LOC106316440, LOC106319587, LOC106301139, LOC106304046, LOC106333560, LOC106328215, LOC106295633, LOC106326018, LOC106297638, LOC106328838, LOC106301543, LOC106342530, LOC106305586, LOC106328248, LOC106332116, LOC106333441, LOC106338717, LOC106299532, LOC106339296, LOC106310828, LOC106303231, LOC106303468, LOC106320932, LOC106330348,
LOC106339683, LOC106343416, LOC106295958, LOC106335337, LOC106314423, LOC106309665, LOC106322821, LOC106339705, LOC106343999, LOC106307439, LOC106329277, LOC106321912, LOC106312407, LOC106335837, LOC106339166, LOC106312980, LOC106294856, LOC106299301, LOC106334379, LOC106328723, LOC106339603, LOC106325387, LOC106304162, LOC106330862, LOC106335442,
LOC106292503, LOC106310706, LOC106337725, LOC106311480, LOC106302297, LOC106339729, LOC106340607, LOC106321242, LOC106303604, LOC106312966, LOC106341630, LOC106292825, LOC106301553, LOC106326796, LOC106311882, LOC106324248, LOC106312469, LOC106301783, LOC106315358, LOC106335778, LOC106310649, LOC106338016, LOC106301001, LOC106294403, LOC106299348,
LOC106295053, LOC106315368, LOC106339038, LOC106343396, LOC106315640, LOC106297934, LOC106311953, LOC106326317, LOC106330531, LOC106327634, LOC106296384, LOC106343548, LOC106304739, LOC106337951, LOC106326079, LOC106303074, LOC106309484, LOC106320211, LOC106339395, LOC106329371, LOC106310676, LOC106313279, LOC106326145, LOC106308761, LOC106295444,
LOC106340434, LOC106330153, LOC106325049, LOC106327389, LOC106326011, LOC106332563, LOC106344846, LOC106298161, LOC106326690, LOC106305328, LOC106320234, LOC106331721, LOC106307532, LOC106297984, LOC106294300, LOC106335012, LOC106292590, LOC106324750, LOC106296121, LOC106337966, LOC106320006, LOC106310054, LOC106321156, LOC106313199, LOC106303930,
LOC106310788, LOC106310135, LOC106316553, LOC106341863, LOC106343549, LOC106296343, LOC106319170, LOC106293573, LOC106328149, LOC106319885, LOC106318358, LOC106318599, LOC106333307, LOC106317138, LOC106332951, LOC106341250, LOC106334295, LOC106341024, LOC106296209, LOC106317941, LOC106335417, LOC106314806, LOC106325000, LOC106342494, LOC106301666,
LOC106328139, LOC106342407, LOC106298141, LOC106331827, LOC106328613, LOC106345041, LOC106307188, LOC106341305, LOC106315670, LOC106303345, LOC106321310, LOC106315067, LOC106302262, LOC106338639, LOC106329856, LOC106293204, LOC106333102, LOC106301158, LOC106311753, LOC106317618, LOC106340022, LOC106334248, LOC106292649, LOC106309977, LOC106315882,
LOC106310224, LOC106323076, LOC106317025, LOC106319687, LOC106299487, LOC106309263, LOC106322679, LOC106312501, LOC106311814, LOC106300260, LOC106313857, LOC106331127, LOC106307152, LOC106305854, LOC106329345, LOC106297809, LOC106300106, LOC106342649, LOC106298484, LOC106325915, LOC106331870, LOC106314096, LOC106293708, LOC106322682, LOC106298006,
LOC106335455, LOC106342884, LOC106294633, LOC106316391, LOC106301833, LOC106329417, LOC106304431, LOC106318127, LOC106315295, LOC106326505, LOC106300355, LOC106301994, LOC106330014, LOC106340666, LOC106333727, LOC106294094, LOC106306093, LOC106332053, LOC106294048, LOC106306885, LOC106316285, LOC106326339, LOC106311757, LOC106309274, LOC106325122,
LOC106320138, LOC106343293, LOC106344907, LOC106298457, LOC106296918, LOC106296044, LOC106304192, LOC106323023, LOC106309366, LOC106303098, LOC106323204, LOC106310065, LOC106323046, LOC106309110, LOC106314210, LOC106294330, LOC106311418, LOC106332989, LOC106297618, LOC106307281, LOC106296609, LOC106294953, LOC106305735, LOC106298850, LOC106339719,
LOC106343687, LOC106325891, LOC106292972, LOC106307179, LOC106315494, LOC106305996, LOC106339545, LOC106317340, LOC106294529, LOC106310958, TRNAH-GUG, LOC106339456, LOC106294869, LOC106300301, LOC106336258, LOC106344622, LOC106316661, LOC106343311, LOC106304059, LOC106334927, LOC106320082, LOC106310414, LOC106316692, LOC106334845, LOC106336774,
LOC106328538, LOC106295197, LOC106318581, LOC106315455, LOC106307420, LOC106333995, LOC106306387, LOC106324560, LOC106300699, LOC106296828, LOC106302518, LOC106301434, LOC106298025, LOC106298823, LOC106335868, LOC106342847, LOC106294597, LOC106325013, LOC106293542, LOC106335848, LOC106330874, LOC106296783, LOC106344980, LOC106334141, LOC106318626,
LOC106296491, LOC106324782, LOC106309286, LOC106309558, LOC106327581, LOC106294029, LOC106294091, LOC106300828, LOC106299883, LOC106315983, LOC106309678, LOC106306566, LOC106345031, LOC106331255, LOC106330828, LOC106306046, LOC106312624, LOC106335619, LOC106321869, LOC106333159, LOC106344955, LOC106318520, LOC106341072, LOC106340930, LOC106302628,
LOC106319930, LOC106293374, LOC106327520, LOC106330689, LOC106343369, LOC106308395, LOC106332385, LOC106295811, LOC106310226, LOC106335530, LOC106313730, LOC106339249, LOC106296628, LOC106344069, LOC106345093, LOC106316799, LOC106334865, LOC106338480, LOC106298475, LOC106339273, LOC106312305, LOC106338582, LOC106307044, LOC106294506, LOC106295676,
LOC106306126, LOC106317391, LOC106308173, LOC106316590, LOC106312462, LOC106304344, LOC106336256, LOC106330576, LOC106315860, LOC106303832, LOC106297512, LOC106327621, LOC106319498, LOC106316976, LOC106344158, LOC106322985, LOC106325870, LOC106339611, LOC106342478, LOC106317494, LOC106328719, LOC106337984, LOC106332586, LOC106306761, LOC106301175,
LOC106312598, LOC106342583, LOC106292599, LOC106330247, LOC106330405, LOC106305853, LOC106305668, LOC106336337, LOC106299421, LOC106302615, LOC106298054, LOC106313407, LOC106306727, LOC106332187, LOC106311407, LOC106321623, LOC106299222, LOC106334922, LOC106321034, LOC106341570, TRNAG-CCC, LOC106320399, LOC106315819, LOC106334007, LOC106300805,
LOC106328293, LOC106293178, LOC106328876, LOC106337847, LOC106299628, LOC106336142, LOC106342666, LOC106327888, LOC106293575, LOC106342693, LOC106311646, LOC106344572, LOC106336215, LOC106297271, LOC106295771, LOC106304350, LOC106324875, LOC106332163, LOC106332028, LOC106344343, LOC106320379, LOC106335597, LOC106334714, LOC106322664, LOC106307432,
LOC106306326, LOC106316507, LOC106311193, LOC106317419, LOC106295509, LOC106330710, LOC106297568, LOC106328485, LOC106338103, LOC106312841, LOC106317451, LOC106304099, LOC106307371, LOC106327148, LOC106295339, LOC106310862, LOC106339055, LOC106317316, LOC106324602, LOC106331880, LOC106306935, LOC106303569, LOC106313363, LOC106325251, LOC106344635,
LOC106326360, LOC106338075, LOC106293022, LOC106334451, LOC106315961, LOC106292515, LOC106331527, LOC106323227, LOC106315344, LOC106332142, LOC106301896, LOC106327397, LOC106307298, LOC106317623, LOC106306003, LOC106306963, LOC106338170, LOC106325410, LOC106329384, LOC106293740, LOC106342163, LOC106300964, LOC106317111, LOC106312055, LOC106331332,
LOC106306895, LOC106327007, LOC106310438, LOC106323053, LOC106310341, LOC106303927, LOC106340902, LOC106299498, LOC106301598, LOC106316963, LOC106311210, LOC106312317, LOC106308190, LOC106340875, LOC106335789, LOC106338525, LOC106299794, LOC106312647, LOC106300220, LOC106335598, LOC106326192, LOC106325773, LOC106317997, LOC106344900, LOC106330846,
LOC106335495, LOC106299988, LOC106301791, LOC106328121, LOC106321678, LOC106336617, LOC106306559, LOC106294624, LOC106328206, TRNAP-UGG, LOC106295157, LOC106339490, LOC106340479, LOC106311955, LOC106305296, LOC106293062, LOC106330127, LOC106305966, LOC106302168, LOC106336425, LOC106319577, LOC106334633, LOC106336749, LOC106318090, LOC106339935,
LOC106313179, LOC106317178, LOC106304579, LOC106305776, LOC106295623, LOC106324037, LOC106339918, LOC106328783, LOC106301571, LOC106323191, LOC106296011, LOC106342899, LOC106344753, LOC106292628, LOC106326308, LOC106305148, LOC106296097, LOC106331784, LOC106342108, LOC106342326, LOC106316863, LOC106342909, LOC106299612, LOC106297997, LOC106325966,
LOC106337348, TRNAR-CCG, LOC106331398, LOC106327313, LOC106309694, LOC106339551, LOC106318246, LOC106312658, LOC106293798, LOC106305310, LOC106310844, LOC106335697, LOC106306490, LOC106323011, LOC106298953, LOC106307205, LOC106332861, LOC106298898, LOC106316351, LOC106315423, LOC106331917, LOC106303369, LOC106299346, LOC106307806, LOC106299191,
LOC106340884, LOC106298766, LOC106300973, LOC106344539, LOC106313945, LOC106312652, LOC106310159, LOC106311825, LOC106308268, LOC106325925, LOC106293883, LOC106311438, LOC106313807, LOC106302983, LOC106294252, LOC106340413, LOC106344104, LOC106335584, LOC106325633, LOC106313321, LOC106334234, LOC106313806, LOC106319144, LOC106320536, LOC106312732,
LOC106342508, LOC106304546, LOC106301809, LOC106306999, LOC106335612, LOC106333446, LOC106299827, LOC106329286, LOC106337375, LOC106335148, LOC106317974, LOC106309624, LOC106303232, LOC106308598, LOC106328639, LOC106332311, LOC106323393, LOC106342856, LOC106328365, LOC106311412, LOC106334173, LOC106293775, LOC106323194, LOC106324369, LOC106302221,
LOC106293951, LOC106336570, LOC106331607, LOC106316765, LOC106310175, LOC106301706, LOC106297979, LOC106334512, LOC106297288, LOC106327440, LOC106341111, TRNAQ-CUG, LOC106322653, LOC106333061, LOC106327372, LOC106311182, LOC106307395, LOC106320676, LOC106318880, LOC106293233, orf115c, LOC106342537, LOC106319469, LOC106303983, LOC106336283,
LOC106339952, LOC106324208, LOC106330530, LOC106340345, LOC106336930, LOC106300542, LOC106326718, LOC106340603, LOC106315062, LOC106297930, LOC106312394, LOC106321083, LOC106330289, LOC106339571, LOC106342582, LOC106306378, LOC106324635, LOC106316404, LOC106296464, LOC106344801, LOC106342034, LOC106344709, LOC106293024, LOC106342957, LOC106336426,
LOC106301999, LOC106293879, LOC106300024, LOC106333380, LOC106315800, LOC106319532, LOC106309789, LOC106306189, LOC106319349, LOC106311926, LOC106317246, LOC106317269, LOC106344100, orf115b, LOC106325638, LOC106343560, LOC106334560, LOC106344263, LOC106336680, LOC106317241, LOC106318348, LOC106331375, LOC106326275, LOC106305635, LOC106336843,
LOC106313406, LOC106304699, LOC106319078, LOC106318265, LOC106314594, LOC106306861, LOC106327085, LOC106333208, LOC106337252, LOC106296018, LOC106319548, LOC106344525, LOC106314022, LOC106293937, LOC106320276, LOC106320186, LOC106310353, LOC106301091, LOC106313867, LOC106313382, LOC106309119, LOC106326096, LOC106306690, LOC106330784, LOC106310948,
LOC106323934, LOC106299924, LOC106339270, LOC106300178, LOC106332358, LOC106326862, LOC106326789, LOC106322983, LOC106343474, LOC106302364, LOC106319702, LOC106305337, LOC106321749, LOC106295434, LOC106313416, LOC106307257, LOC106292553, LOC106307100, LOC106328241, LOC106315384, LOC106298305, LOC106319245, LOC106333957, LOC106323837, LOC106300126,
LOC106321102, LOC106343184, LOC106323786, LOC106322553, LOC106334948, LOC106295929, LOC106336795, LOC106335018, LOC106300472, LOC106310453, LOC106297341, LOC106336115, LOC106321577, LOC106310945, LOC106316383, LOC106314908, LOC106320665, LOC106316236, LOC106293321, LOC106316798, LOC106312449, LOC106332613, LOC106313570, LOC106339345, LOC106299318,
LOC106320032, LOC106296333, LOC106304859, LOC106298430, LOC106326270, LOC106296840, LOC106327269, LOC106293847, LOC106343900, LOC106318020, LOC106333701, LOC106328909, LOC106341575, LOC106302358, LOC106329449, LOC106311587, LOC106301395, LOC106342387, LOC106340463, LOC106297863, LOC106297766, LOC106326261, LOC106344448, LOC106308883, LOC106303940,
LOC106304168, LOC106316834, LOC106335081, LOC106295130, LOC106319565, LOC106310409, LOC106319870, LOC106311076, LOC106296621, LOC106296401, LOC106306229, LOC106339977, LOC106305666, LOC106298987, LOC106316620, LOC106311255, LOC106299522, LOC106335066, LOC106311594, LOC106311978, LOC106306527, LOC106343413, LOC106329929, LOC106320595, LOC106294851,
LOC106335945, LOC106293487, LOC106338630, LOC106317818, LOC106299397, LOC106343017, LOC106309923, LOC106311416, LOC106296556, LOC106321362, LOC106323051, LOC106293811, LOC106295428, LOC106343936, LOC106312935, LOC106331924, LOC106296021, LOC106315869, LOC106305329, LOC106314641, LOC106318923, LOC106336696, LOC106300306, LOC106312318, LOC106310880,
LOC106323070, LOC106297137, LOC106307413, LOC106327293, LOC106336694, LOC106343753, LOC106310660, LOC106296180, LOC106309674, LOC106321546, LOC106310741, LOC106327983, LOC106334313, LOC106294370, LOC106327580, LOC106322503, LOC106313460, LOC106292380, LOC106301392, LOC106309703, LOC106326839, LOC106340511, LOC106312289, LOC106294450, LOC106310513,
LOC106296713, LOC106326749, LOC106308931, LOC106303536, LOC106316199, LOC106319465, LOC106296126, LOC106325113, LOC106312740, LOC106306099, LOC106312540, LOC106326694, LOC106307699, LOC106303220, LOC106308720, LOC106298126, LOC106312298, LOC106300009, LOC106322645, LOC106303623, LOC106308004, LOC106293324, LOC106305218, LOC106336477, LOC106326657,
LOC106338629, LOC106332770, LOC106308916, LOC106329573, LOC106316478, LOC106337834, LOC106325231, LOC106323118, LOC106327069, LOC106320167, LOC106327379, LOC106334982, LOC106345024, LOC106334403, LOC106341773, LOC106321414, LOC106295956, LOC106296716, LOC106307817, LOC106331804, LOC106343786, LOC106293060, LOC106295507, LOC106338568, LOC106292905,
LOC106336094, LOC106311661, LOC106308884, LOC106295031, LOC106335441, LOC106317534, LOC106311640, LOC106341949, LOC106305521, LOC106337600, LOC106292584, LOC106313485, LOC106293944, LOC106329198, LOC106339996, LOC106300300, LOC106312372, LOC106329897, LOC106328939, LOC106318454, LOC106329959, LOC106340143, LOC106340597, LOC106304714, LOC106327844,
LOC106311597, LOC106298699, LOC106332809, LOC106315380, LOC106293370, LOC106319404, LOC106306664, LOC106326199, LOC106301710, LOC106322751, LOC106306244, LOC106294100, LOC106330159, LOC106301207, LOC106301670, LOC106314883, LOC106301642, LOC106321883, LOC106331881, LOC106321443, LOC106322717, LOC106296342, LOC106325677, LOC106344148, LOC106343870,
LOC106309827, LOC106315271, LOC106313675, LOC106333647, LOC106306268, LOC106295237, LOC106322508, LOC106326149, LOC106304545, LOC106308612, LOC106343507, LOC106317911, LOC106303637, LOC106313185, LOC106320084, LOC106326881, LOC106343069, LOC106294578, LOC106323863, LOC106294410, LOC106305226, LOC106313001, LOC106305964, LOC106309954, LOC106306745,
LOC106295320, LOC106327215, LOC106306332, LOC106335411, LOC106296921, LOC106325605, LOC106334643, LOC106323104, LOC106341661, LOC106340467, LOC106341543, LOC106300993, LOC106321411, LOC106313646, LOC106315405, LOC106306923, LOC106337010, LOC106318733, LOC106300839, LOC106336960, LOC106323370, LOC106315952, LOC106294118, LOC106301903, LOC106305099

Regulon: LOC106324990 targets
